Organism: Acetobacter pasteurianus. Proteins placed by automatic annotation (unreviewed entries).

Sub-pathway: CoA from (R)-pantothenate
Step 1 of 5: pantothenate kinase (EC 2.7.1.33). Genes: coaX (APE01nite_07260, A0A4Y3TTX7)
  (R)-pantothenate + ATP = (R)-4'-phosphopantothenate + ADP + H(+) [RHEA:16373]
Step 3 of 5: phosphopantothenoylcysteine decarboxylase (EC 4.1.1.36); phosphopantothenate--cysteine ligase (CTP) (EC 6.3.2.5). Genes: coaBC (APE01nite_04290, A0A4Y3TS63)
  N-[(R)-4-phosphopantothenoyl]-L-cysteine + H(+) = (R)-4'-phosphopantetheine + CO2 [RHEA:16793]
  (R)-4'-phosphopantothenate + L-cysteine + CTP = N-[(R)-4-phosphopantothenoyl]-L-cysteine + CMP + diphosphate + H(+) [RHEA:19397]
Step 4 of 5: pantetheine-phosphate adenylyltransferase (EC 2.7.7.3). Genes: coaD (APE01nite_19720, A0A4Y3TZP2)
  (R)-4'-phosphopantetheine + ATP + H(+) = 3'-dephospho-CoA + diphosphate [RHEA:19801]
Step 5 of 5: dephospho-CoA kinase (EC 2.7.1.24). Genes: coaE (APE01nite_00550, A0A4Y3TR49)
  3'-dephospho-CoA + ATP = ADP + CoA + H(+) [RHEA:18245]

Pathway: coenzyme A biosynthesis (cofactor biosynthesis) in Acetobacter pasteurianus.
